miR-708 (seed AGGAGCU)
Canis lupus familiaris, TargetScanHuman 8.0

Members: cfa-miR-708 AAGGAGCUUACAAUCUAGCUGGG

Method: default predictions from seed matches in 3' UTRs; a lower score predicts stronger repression; sites lie in this species' sequence aligned to the human 3' UTR, and genes are matched by the human symbol

Cumulative weighted context++ score -0.4 or lower (27):
AL441883.1, AP005482.1, AS3MT, CDKN2AIP, CHP1, CYB561D1, EFNB3, ENY2, FOXJ3, GNG12, GPM6A, HOXB3, HS2ST1, MARCHF9, MRPS35, MTCP1, MVB12B, NFE2L2, NNAT, RAP1B, RELA, RHO, SLC37A4, SLC44A5, SPRY3,
SSRP1, TEF

Score from -0.4 to -0.2 (59):
TTC39A, VAMP2, POU6F2, VAT1L, TMEM200B, C4orf50, STK4, C17orf102, TLN2, G3BP1, OSBPL10, ARIH1, SOCS7, BORA, SSH3, MMS19, MTCH2, MRS2, LYPD3, EIF1, SH2D4B, CDC42SE1, EOMES, PHLPP2, TAGAP,
GBX1, GABRA3, EN2, RFXANK, HNRNPK, CHM, RCVRN, LCMT2, DDTL, PITPNA, C16orf52, LPPR5, ETF1, SRSF1, ZKSCAN8, PEX7, BECN1, ERICH6B, CNTFR, CABP7, TXNL1, BEGAIN, PRCC, LIF, LURAP1L,
OPHN1, NSD3, ERO1A, SMURF2, DUSP3, NRAS, AMIGO1, GARRE1, KIAA1430

Score weaker than -0.2, or not scored (145):
ABCA9, ABCB8, AC005003.1, AC137932.1, ACHE, ADGRL1, ALG9, ANKRD52, ARHGEF39, ARID3A, ATPAF1, ATXN1, AVPR2, B3GNT4, BCAM, BYSL, C11orf84, C17orf85, C20orf112, C2orf72, CAMK1D, CASP2, CBL, CBX5, CCDC6,
CD180, CDCA2, CDH19, CEP57, CFAP73, CNTN4, CPEB3, CPNE2, CREB1, CRIM1, CSNK1G1, CYP26B1, CYTH2, DCAF10, DCC, DGCR6L, DKK3, DNAJA4, DNMT3A, DSEL, E2F6, ECSIT, ENPEP, ESS2, EYA3,
FAM217B, FLNB, FMNL3, FOXN3, FOXO3, GDPD5, GPATCH2L, GPR68, GPR88, GPX3, GSK3B, HNRNPC, HTRA2, IFFO2, IGF2BP1, IQSEC2, ISY1-RAB43, ITGB8, KDM5C, KIAA1614, KLHL18, KLHL36, KRAS, LBH, LMAN2L,
LOC490422, LOC610578, LRRC14, LUZP1, MAP3K3, MAPK6, MDGA1, MSL2, MTMR3, MTSS1, N4BP1, NAT10, NLGN2, NOL7, NSUN4, NXF1, OTOF, OTUB1, PAFAH1B2, PDZD4, PER2, PEX6, PGS1, PIANP, PIGV,
PITPNM3, PLXND1, PPM1K, PPP6C, PSAP, PTPRF, RAB43, RARG, RASSF2, RBM18, RBM23, RIMS3, RNF24, RP11-192H23.4, RPL28, RPRD1A, SBNO1, SEMA7A, SF3A1, SHANK2, SHPRH, SLC31A1, SLC68A1, SLC7A14, SP1,
SSPN, STK24, STRN, SYT11, SZRD1, TFIP11, TMED7, TPRG1, UBE2N, UBE2T, VPS33A, VPS37A, WDR41, WIPF2, WSB2, YIPF3, YPEL1, ZC3H11A, ZFHX3, ZNF106
